Sphingolipid metabolism in Pseudonaja textilis

Class: Lipid metabolism. Proteins placed by automatic annotation (unreviewed entries).

Member: sphingomyelin phosphodiesterase (EC 3.1.4.12). Genes: SMPD3 (A0A670YFU6)
  a sphingomyelin + H2O = phosphocholine + an N-acylsphing-4-enine + H(+) [RHEA:19253]
  an N-(acyl)-sphingosylphosphocholine + H2O = an N-acyl-sphingoid base + phosphocholine + H(+) [RHEA:45300]
  1-hexadecanoyl-sn-glycero-3-phosphocholine + H2O = 1-hexadecanoyl-sn-glycerol + phosphocholine + H(+) [RHEA:41119]
  1-O-octadecyl-sn-glycero-3-phosphocholine + H2O = 1-O-octadecyl-sn-glycerol + phosphocholine + H(+) [RHEA:39923]
  a sphingosylphosphocholine + H2O = a sphingoid base + phosphocholine + H(+) [RHEA:45296]
  N-(hexadecanoyl)-sphing-4-enine-1-phosphocholine + H2O = N-hexadecanoylsphing-4-enine + phosphocholine + H(+) [RHEA:45644]
  N-(tetracosanoyl)-sphing-4-enine-1-phosphocholine + H2O = N-tetracosanoyl-sphing-4-enine + phosphocholine + H(+) [RHEA:45324]
  N-(15Z-tetracosenoyl)sphing-4-enine-1-phosphocholine + H2O = N-(15Z-tetracosenoyl)-sphing-4-enine + phosphocholine + H(+) [RHEA:45320]
Member: sphingomyelin phosphodiesterase (EC 3.1.4.12). Genes: SMPD5 (A0A670ZUE8)
  a sphingomyelin + H2O = phosphocholine + an N-acylsphing-4-enine + H(+) [RHEA:19253]
  N-(hexadecanoyl)-sphing-4-enine-1-phosphocholine + H2O = N-hexadecanoylsphing-4-enine + phosphocholine + H(+) [RHEA:45644]
Member: ceramidase (EC 3.5.1.23). Genes: ENSPTXG00000014923.1 (A0A670ZFT3), ACER2 (A0A670ZJ53), ENSPTXG00000016261.1 (A0A670ZKZ2)
  an N-acylsphing-4-enine + H2O = sphing-4-enine + a fatty acid [RHEA:20856]
  N-(9Z-octadecenoyl)-sphing-4-enine + H2O = sphing-4-enine + (9Z)-octadecenoate [RHEA:41299]
  an N-acylsphinganine + H2O = sphinganine + a fatty acid [RHEA:33551]
Member. Genes: CERS6 (A0A670XVQ2), CERS3 (A0A670YEA4), ENSPTXG00000009966.1 (A0A670YXY6), LOC113452533 (A0A670ZB98), ENSPTXG00000016496.1 (A0A670ZLN4)
  sphinganine + octadecanoyl-CoA = N-(octadecanoyl)-sphinganine + CoA + H(+) [RHEA:36547]
Member. Genes: UGCG (A0A670ZN51)
  N-(9Z-octadecenoyl)-sphing-4-enine + UDP-alpha-D-xylose = beta-D-xylosyl-(1<->1')-N-(9Z-octadecenoyl)-sphing-4-enine + UDP + H(+) [RHEA:70247]
  UDP-alpha-D-xylose + an N-acylsphing-4-enine = a beta-D-xylosyl-(1<->1')-N-acylsphing-4-enine + UDP + H(+) [RHEA:70243]
Other members. Genes: SPTSSA (A0A670XXD3), ENSPTXG00000013491.1 (A0A670Z6L8), ENSPTXG00000017111.1 (A0A670ZNU8), SPTSSB (A0A670ZP67)
